RAET1G
Organism: Pan troglodytes

Receptors in cell-cell communication lists:
KLRK1 (NKG2-D type II integral membrane protein): listed by ConnectomeDB2025; inferred from the human pair; PMID 19424970